Pathway: Oxytocin signaling pathway - Pipistrellus kuhlii (Kuhl's pipistrelle)
KEGG pathway pkl04921
Organism: Pipistrellus kuhlii (Kuhl's pipistrelle) (Eukaryotes > Animals > Mammals > Chiroptera)
Projected from a reference pathway through KEGG orthologs, so not all of it need apply to this organism.
Class: Organismal Systems > Endocrine system

Oxytocin (OT) is a nonapeptide synthesized by the magno-cellular neurons located in the supraoptic (SON) and paraventricular (PVN) nuclei of the hypothalamus. It exerts a wide variety of central and peripheral effects. However, its best-known and most well-established roles are stimulation of uterine contractions during parturition and milk release during lactation. Oxytocin also influences cardiovascular regulation and various social behaviors. The actions of OT are all mediated by one type of OT receptor (OTR). This is a transmembrane receptor belonging to the G-protein-coupled receptor superfamily. The main signaling pathway is the Gq/PLC/Ins3 pathway, but the MAPK and the RhoA/Rho kinase pathways are also activated, contributing to increased prostaglandin production and direct contractile effect on myometrial cells. In the cardiovascular system, OTR is associated with the ANP-cGMP and NO-cGMP pathways, which reduce the force and rate of contraction and increase vasodilatation.

[Interactions and regulation (reference wiring, genes placed by orthology)]
* MAP2K5 activates MAPK7 by phosphorylation.
* MAPK7 induces expression of PTGS2, MEF2C, JUN, CCND1, FOS and ELK1.
* OXT activates OXTR.
* OXTR activates GNAQ, 118708733 [GNAS]/118708738 [GNAS], GNAI1 group (GNAI1, GNAI2, GNAI3, GNAO1) and CACNA1C group (CACNA1C, CACNA1D, CACNA1F, CACNA1S, CACNB1, CACNB2, CACNB4, CACNA2D1, CACNA2D2, CACNA2D3, CACNA2D4, CACNG1, CACNG2, CACNG3, CACNG4, CACNG5, CACNG6, CACNG7, CACNG8).
* OXTR indirectly activates RHOA/118703292 [RHOA]/118715172 [RHOA].
* GNAQ activates HRAS/KRAS/NRAS and PLCB3 group (PLCB3, PLCB4, PLCB1, PLCB2).
* GNAQ inhibits KCNJ2/KCNJ14.
* HRAS/KRAS/NRAS activates RAF1/118731837 [RAF1].
* RAF1/118731837 [RAF1] activates MAP2K1/MAP2K2 by phosphorylation.
* MAP2K1/MAP2K2 activates MAPK3/MAPK1 by phosphorylation.
* MAPK3/MAPK1 activates PLA2G4A group (PLA2G4A, PLA2G4F, PLA2G4D, PLA2G4E, PLA2G4B) by phosphorylation.
* MAPK3/MAPK1 induces expression of PTGS2, MEF2C, JUN, CCND1, FOS and ELK1.
* PLA2G4A group activates Arachidonate.
* PLCB3 group activates Diacylglycerol and D-myo-Inositol 1,4,5-trisphosphate.
* D-myo-Inositol 1,4,5-trisphosphate activates ITPR1/ITPR2/ITPR3.
* Diacylglycerol activates PRKCA/PRKCB/PRKCG.
* PRKCA/PRKCB/PRKCG activates CD38 and EEF2K.
* PRKCA/PRKCB/PRKCG activates RAF1/118731837 [RAF1] by phosphorylation.
* CD38 activates Cyclic ADP-ribose.
* Cyclic ADP-ribose activates TRPM2 and RYR1/RYR2/RYR3.
* EEF2K inhibits EEF2 by phosphorylation.
* RHOA/118703292 [RHOA]/118715172 [RHOA] activates ROCK1/ROCK2.
* ROCK1/ROCK2 inhibits PPP1CA group (PPP1CA, PPP1CB, PPP1CC, PPP1R12A, PPP1R12C, 118716639 [PPP1C], 118710507 [PPP1R12B]) by phosphorylation.
* PPP1CA group activates MYL6B/MYL6/MYL9 by dephosphorylation.
* GNAI1 group activates KCNJ3 group (KCNJ3, KCNJ6, KCNJ9, KCNJ5).
* GNAI1 group inhibits ADCY1 group (ADCY1, ADCY2, ADCY3, ADCY4, ADCY5, ADCY6, ADCY7, ADCY8, ADCY9).
* GNAI1 group indirectly activates PLCB3 group, PIK3CG/PIK3R5/PIK3R6 and SRC.
* ADCY1 group activates 3',5'-Cyclic AMP.
* 3',5'-Cyclic AMP activates PRKACB/PRKACA.
* PIK3CG/PIK3R5/PIK3R6 indirectly activates EGFR.
* EGFR indirectly activates MAPK3/MAPK1.
* MAPK3/MAPK1 induces expression of CDKN1A.
* PLCB3 group indirectly activates EGFR.
* SRC indirectly activates EGFR.
* 118708733 [GNAS]/118708738 [GNAS] activates ADCY1 group.
* Calcium cation activates PRKCA/PRKCB/PRKCG and CALM3 group (CALM3, CALM1, CALM2, CALML4, CALML5, 118718374 [CALM], 118731877 [CALM]).
* CALM3 group activates PPP3CA group (PPP3CA, PPP3CB, PPP3CC, PPP3R2, PPP3R1), CAMKK2, CAMK1 group (CAMK1, CAMK1G, CAMK1D, CAMK2A, CAMK2B, CAMK2G, CAMK2D, CAMK4) and MYLK2/MYLK3/MYLK4.
* PPP3CA group activates NFATC1 group (NFATC1, NFATC2, NFATC3, NFATC4) by dephosphorylation.
* NFATC1 group induces expression of PTGS2, RGS2 and RCAN1.
* CAMK1 group activates NOS3.
* NOS3 activates Nitric oxide.
* Nitric oxide activates GUCY1A1 group (GUCY1A1, GUCY1A2, GUCY1B1, 118729618 [GUCY1B]).
* GUCY1A1 group activates 3',5'-Cyclic GMP.
* CAMKK2 activates PRKAA1 group (PRKAA1, PRKAA2, PRKAB2, PRKAB1, PRKAG2, PRKAG3, PRKAG1).
* MYLK2/MYLK3/MYLK4 activates MYL6B/MYL6/MYL9 by phosphorylation.
* NPPA activates NPR1/NPR2.
* NPR1/NPR2 activates 3',5'-Cyclic GMP.
* ACTG1/ACTB binds MYL6B/MYL6/MYL9.

[Genes]
* MYLK2 (118707748): myosin light chain kinase 2, skeletal/cardiac muscle isoform X1 [K00907; EC 2.7.11.18]
* MYLK3 (118719751): myosin light chain kinase 3 [K00907; EC 2.7.11.18]
* MYLK4 (118723823): myosin light chain kinase family member 4 isoform X1 [K00907; EC 2.7.11.18]
* CD38 (118708737): ADP-ribosyl cyclase\/cyclic ADP-ribose hydrolase 1 [K01242; EC 3.2.2.6, 2.4.99.20]
* CALM3 (118706794): calmodulin-3 [K02183]
* CALM1 (118713873): calmodulin-1 isoform X1 [K02183]
* CALM2 (118717332): calmodulin-2 [K02183]
* 118718374: calmodulin-1-like [K02183]
* CALML4 (118719006): calmodulin-like protein 4 isoform X1 [K02183]
* 118731877: calmodulin-like protein 3 [K02183]
* CALML5 (118731882): calmodulin-like protein 5 [K02183]
* PRKCA (118726595): protein kinase C alpha type isoform X1 [K02677; EC 2.7.11.13]
* HRAS (118717957): GTPase HRas [K02833]
* EEF2 (118731336): elongation factor 2 [K03234]
* OXTR (118715174): oxytocin receptor [K04229]
* PRKACB (118722881): cAMP-dependent protein kinase catalytic subunit beta isoform X1 [K04345; EC 2.7.11.11]
* PRKACA (118731187): cAMP-dependent protein kinase catalytic subunit alpha isoform X1 [K04345; EC 2.7.11.11]
* PPP3CA (118703492): serine/threonine-protein phosphatase 2B catalytic subunit alpha isoform isoform X1 [K04348; EC 3.1.3.16]
* PPP3CB (118718862): serine/threonine-protein phosphatase 2B catalytic subunit beta isoform isoform X1 [K04348; EC 3.1.3.16]
* PPP3CC (118726178): serine/threonine-protein phosphatase 2B catalytic subunit gamma isoform isoform X1 [K04348; EC 3.1.3.16]
* EGFR (118727800): epidermal growth factor receptor [K04361; EC 2.7.10.1]
* RAF1 (118715231): RAF proto-oncogene serine/threonine-protein kinase isoform X1 [K04366; EC 2.7.11.1]
* 118731837: LOW QUALITY PROTEIN: RAF proto-oncogene serine/threonine-protein kinase-like [K04366; EC 2.7.11.1]
* MAP2K1 (118719104): dual specificity mitogen-activated protein kinase kinase 1 isoform X1 [K04368; EC 2.7.12.2]
* MAP2K2 (118731359): dual specificity mitogen-activated protein kinase kinase 2 isoform X1 [K04369; EC 2.7.12.2]
* MAPK3 (118704886): mitogen-activated protein kinase 3 [K04371; EC 2.7.11.24]
* MAPK1 (118725266): mitogen-activated protein kinase 1 isoform X1 [K04371; EC 2.7.11.24]
* ELK1 (118731765): ETS domain-containing protein Elk-1 isoform X1 [K04375]
* FOS (118715156): proto-oncogene c-Fos [K04379]
* NFATC1 (118707578): nuclear factor of activated T-cells, cytoplasmic 1 isoform X1 [K04446]
* JUN (118722794): transcription factor AP-1 [K04448]
* MEF2C (118702809): myocyte-specific enhancer factor 2C isoform X1 [K04454]
* MAP2K5 (118718897): dual specificity mitogen-activated protein kinase kinase 5 isoform X1 [K04463; EC 2.7.12.2]
* MAPK7 (118726794): mitogen-activated protein kinase 7 isoform X1 [K04464; EC 2.7.11.24]
* CCND1 (118712764): G1/S-specific cyclin-D1 isoform X1 [K04503]
* 118703292: transforming protein RhoA-like [K04513]
* 118715172: transforming protein RhoA-like isoform X1 [K04513]
* RHOA (118715673): transforming protein RhoA [K04513]
* ROCK1 (118707729): rho-associated protein kinase 1 isoform X1 [K04514; EC 2.7.11.39]
* CAMK2A (118711092): calcium\/calmodulin-dependent protein kinase type II subunit alpha isoform X1 [K04515; EC 2.7.11.17]
* CAMK2B (118717988): calcium\/calmodulin-dependent protein kinase type II subunit beta isoform X1 [K04515; EC 2.7.11.17]
* CAMK2G (118718859): calcium\/calmodulin-dependent protein kinase type II subunit gamma isoform X1 [K04515; EC 2.7.11.17]
* CAMK2D (118725898): calcium\/calmodulin-dependent protein kinase type II subunit delta isoform X1 [K04515; EC 2.7.11.17]
* GNAO1 (118720475): guanine nucleotide-binding protein G(o) subunit alpha [K04534]
* GNAI1 (118714364): guanine nucleotide-binding protein G(i) subunit alpha-1 isoform X1 [K04630]
* GNAI2 (118715646): guanine nucleotide-binding protein G(i) subunit alpha-2 [K04630]
* GNAI3 (118727148): guanine nucleotide-binding protein G(i) subunit alpha [K04630]
* 118708733: guanine nucleotide-binding protein G(s) subunit alpha [K04632]
* 118708738: guanine nucleotide-binding protein G(s) subunit alpha [K04632]
* GNAQ (118716462): guanine nucleotide-binding protein G(q) subunit alpha [K04634]
* CACNA1C (118730029): voltage-dependent L-type calcium channel subunit alpha-1C [K04850]
* CACNA1D (118715119): voltage-dependent L-type calcium channel subunit alpha-1D isoform X1 [K04851]
* CACNA1F (118731815): voltage-dependent L-type calcium channel subunit alpha-1F [K04853]
* CACNA1S (118721896): voltage-dependent L-type calcium channel subunit alpha-1S [K04857]
* CACNA2D1 (118714358): voltage-dependent calcium channel alpha-2/delta-1 [K04858]
* CACNA2D2 (118715633): voltage-dependent calcium channel alpha-2/delta-2 [K04859]
* CACNA2D3 (118715116): voltage-dependent calcium channel alpha-2/delta-3 [K04860]
* CACNA2D4 (118730012): voltage-dependent calcium channel alpha-2/delta-4 [K04861]
* CACNB1 (118702187): voltage-dependent calcium channel beta-1 [K04862]
* CACNB2 (118731029): voltage-dependent calcium channel beta-2 [K04863]
* CACNB4 (118709669): voltage-dependent calcium channel beta-4 [K04865]
* CACNG1 (118726554): voltage-dependent calcium channel gamma-1 [K04866]
* CACNG2 (118729880): voltage-dependent calcium channel gamma-2 [K04867]
* CACNG3 (118731601): voltage-dependent calcium channel gamma-3 [K04868]
* CACNG4 (118726555): voltage-dependent calcium channel gamma-4 [K04869]
* CACNG5 (118726596): voltage-dependent calcium channel gamma-5 [K04870]
* CACNG6 (118719733): voltage-dependent calcium channel gamma-6 [K04871]
* CACNG7 (118719730): voltage-dependent calcium channel gamma-7 [K04872]
* CACNG8 (118719734): voltage-dependent calcium channel gamma-8 [K04873]
* ITPR1 (118715601): inositol 1,4,5-trisphosphate receptor type 1 isoform X1 [K04958]
* ITPR2 (118730836): inositol 1,4,5-trisphosphate receptor type 2 isoform X1 [K04959]
* ITPR3 (118705642): inositol 1,4,5-trisphosphate receptor type 3 isoform X1 [K04960]
* RYR1 (118702392): ryanodine receptor 1 [K04961]
* RYR2 (118727615): ryanodine receptor 2 [K04962]
* RYR3 (118724085): ryanodine receptor 3 [K04963]
* TRPM2 (118723218): transient receptor potential cation channel subfamily M member 2 isoform X1 [K04977; EC 3.6.1.13]
* KCNJ2 (118702052): potassium inwardly-rectifying channel subfamily J member 2 [K04996]
* KCNJ3 (118709485): potassium inwardly-rectifying channel subfamily J member 3 [K04997]
* KCNJ5 (118725573): potassium inwardly-rectifying channel subfamily J member 5 [K04999]
* KCNJ6 (118724043): potassium inwardly-rectifying channel subfamily J member 6 [K05000]
* KCNJ9 (118721586): potassium inwardly-rectifying channel subfamily J member 9 [K05002]
* KCNJ14 (118715975): potassium inwardly-rectifying channel subfamily J member 14 [K05007]
* OXT (118708136): oxytocin-neurophysin 1 [K05243]
* ACTG1 (118704529): actin, cytoplasmic 2 [K05692]
* ACTB (118710780): actin, cytoplasmic 1 [K05692]
* SRC (118707487): proto-oncogene tyrosine-protein kinase Src isoform X1 [K05704; EC 2.7.10.2]
* PLCB3 (118707269): 1-phosphatidylinositol 4,5-bisphosphate phosphodiesterase beta-3 isoform X1 [K05858; EC 3.1.4.11]
* PLCB4 (118707553): 1-phosphatidylinositol 4,5-bisphosphate phosphodiesterase beta-4 isoform X1 [K05858; EC 3.1.4.11]
* PLCB1 (118708478): 1-phosphatidylinositol 4,5-bisphosphate phosphodiesterase beta-1 isoform X1 [K05858; EC 3.1.4.11]
* PLCB2 (118723641): 1-phosphatidylinositol 4,5-bisphosphate phosphodiesterase beta-2 isoform X1 [K05858; EC 3.1.4.11]
* CAMK4 (118702878): calcium\/calmodulin-dependent protein kinase type IV [K05869; EC 2.7.11.17]
* PPP3R2 (118716246): calcineurin subunit B type 2 [K06268]
* PPP3R1 (118717456): calcineurin subunit B type 1 isoform X1 [K06268]
* PPP1CA (118706953): serine/threonine-protein phosphatase PP1-alpha catalytic subunit [K06269; EC 3.1.3.16]
* 118716639: serine/threonine-protein phosphatase PP1-gamma catalytic subunit A-like [K06269; EC 3.1.3.16]
* PPP1CB (118717159): serine/threonine-protein phosphatase PP1-beta catalytic subunit [K06269; EC 3.1.3.16]
* PPP1CC (118725464): serine/threonine-protein phosphatase PP1-gamma catalytic subunit isoform X1 [K06269; EC 3.1.3.16]
* PPP1R12A (118730887): protein phosphatase 1 regulatory subunit 12A isoform X1 [K06270]
* CDKN1A (118705573): cyclin-dependent kinase inhibitor 1 [K06625]
* PRKAA1 (118703868): 5'-AMP-activated protein kinase catalytic subunit alpha-1 isoform X1 [K07198; EC 2.7.11.31]
* PRKAA2 (118722747): 5'-AMP-activated protein kinase catalytic subunit alpha-2 isoform X1 [K07198; EC 2.7.11.31]
* PRKAB2 (118721717): 5'-AMP-activated protein kinase, regulatory beta subunit [K07199]
* PRKAB1 (118725279): 5'-AMP-activated protein kinase, regulatory beta subunit [K07199]
* PRKAG2 (118704752): 5'-AMP-activated protein kinase, regulatory gamma subunit [K07200]
* PRKAG3 (118717012): 5'-AMP-activated protein kinase, regulatory gamma subunit [K07200]
* PRKAG1 (118730321): 5'-AMP-activated protein kinase, regulatory gamma subunit [K07200]
* CAMKK2 (118725458): calcium\/calmodulin-dependent protein kinase kinase 2 isoform X1 [K07359; EC 2.7.11.17]
* KRAS (118730853): GTPase KRas isoform X1 [K07827]
* NRAS (118727253): GTPase NRas [K07828]
* ADCY1 (118720332): adenylate cyclase type 1 [K08041; EC 4.6.1.1]
* ADCY2 (118703044): adenylate cyclase type 2 isoform X1 [K08042; EC 4.6.1.1]
* ADCY3 (118717241): adenylate cyclase type 3 isoform X1 [K08043; EC 4.6.1.1]
* ADCY4 (118725960): adenylate cyclase type 4 isoform X1 [K08044; EC 4.6.1.1]
* ADCY5 (118722731): adenylate cyclase type 5 [K08045; EC 4.6.1.1]
* ADCY6 (118730217): adenylate cyclase type 6 [K08046; EC 4.6.1.1]
* ADCY7 (118720641): adenylate cyclase type 7 [K08047; EC 4.6.1.1]
* ADCY8 (118718663): adenylate cyclase type 8 isoform X1 [K08048; EC 4.6.1.1]
* ADCY9 (118703343): adenylate cyclase type 9 [K08049; EC 4.6.1.1]
* EEF2K (118731515): eukaryotic elongation factor 2 kinase [K08292; EC 2.7.11.20]
* CAMK1 (118715189): calcium\/calmodulin-dependent protein kinase type 1 isoform X1 [K08794; EC 2.7.11.17]
* CAMK1G (118721333): calcium\/calmodulin-dependent protein kinase type 1G isoform X1 [K08794; EC 2.7.11.17]
* CAMK1D (118727207): calcium\/calmodulin-dependent protein kinase type 1D isoform X1 [K08794; EC 2.7.11.17]
* PTGS2 (118721470): prostaglandin G/H synthase 2 [K11987; EC 1.14.99.1]
* GUCY1A1 (118711195): guanylate cyclase soluble subunit alpha-1 [K12318; EC 4.6.1.2]
* GUCY1A2 (118712763): guanylate cyclase soluble subunit alpha-2 [K12318; EC 4.6.1.2]
* GUCY1B1 (118711192): guanylate cyclase soluble subunit beta-1 [K12319; EC 4.6.1.2]
* 118729618: guanylate cyclase soluble subunit beta-2-like [K12319; EC 4.6.1.2]
* NPR1 (118721104): atrial natriuretic peptide receptor 1 isoform X1 [K12323; EC 4.6.1.2]
* NPR2 (118716320): atrial natriuretic peptide receptor 2 isoform X1 [K12324; EC 4.6.1.2]
* 118710507: protein phosphatase 1 regulatory subunit 12B [K12329]
* NPPA (118732065): natriuretic peptides A [K12334]
* MYL6B (118729438): myosin light chain 6B isoform X1 [K12751]
* MYL6 (118729439): myosin light polypeptide 6 isoform X1 [K12751]
* MYL9 (118707702): myosin regulatory light polypeptide 9 [K12755]
* NOS3 (118704763): nitric oxide synthase, endothelial [K13242; EC 1.14.13.39]
* PLA2G4A (118721326): cytosolic phospholipase A2 isoform X1 [K16342; EC 3.1.1.4]
* PLA2G4F (118723092): cytosolic phospholipase A2 zeta isoform X1 [K16342; EC 3.1.1.4]
* PLA2G4D (118723138): cytosolic phospholipase A2 delta [K16342; EC 3.1.1.4]
* PLA2G4E (118723168): cytosolic phospholipase A2 epsilon isoform X1 [K16342; EC 3.1.1.4]
* PLA2G4B (118723173): cytosolic phospholipase A2 beta isoform X1 [K16342; EC 3.1.1.4]
* NFATC2 (118707953): nuclear factor of activated T-cells, cytoplasmic 2 isoform X1 [K17332]
* NFATC3 (118720942): nuclear factor of activated T-cells, cytoplasmic 3 isoform X1 [K17333]
* NFATC4 (118726037): nuclear factor of activated T-cells, cytoplasmic 4 isoform X1 [K17334]
* ROCK2 (118717047): rho-associated protein kinase 2 isoform X1 [K17388; EC 2.7.11.39]
* PPP1R12C (118715912): protein phosphatase 1 regulatory subunit 12C [K17457]
* RCAN1 (118714830): calcipressin-1 [K17901]
* RGS2 (118727711): regulator of G-protein signaling 2 [K18154]
* PRKCB (118731558): protein kinase C beta type isoform X1 [K19662; EC 2.7.11.13]
* PRKCG (118719731): protein kinase C gamma type [K19663; EC 2.7.11.13]
* PIK3CG (118714415): phosphatidylinositol 4,5-bisphosphate 3-kinase catalytic subunit gamma isoform [K21289; EC 2.7.1.153]
* PIK3R5 (118726894): phosphoinositide 3-kinase regulatory subunit 5 isoform X1 [K21290]
* PIK3R6 (118726895): phosphoinositide 3-kinase regulatory subunit 6 [K21290]
